Glycolate biosynthesis in Pseudoalteromonas tunicata D2

Class: Organic acid metabolism. Proteins placed by automatic annotation (unreviewed entries).

Sub-pathway: glycolate from 2-phosphoglycolate
Step 1 of 1: phosphoglycolate phosphatase (EC 3.1.3.18). Genes: PTD2_13109 (A4C706)
  2-phosphoglycolate + H2O = glycolate + phosphate [RHEA:14369]
